UDP-N-acetyl-alpha-D-glucosamine biosynthesis in Loxia leucoptera

Class: Nucleotide-sugar biosynthesis. Proteins placed by automatic annotation (unreviewed entries).

Sub-pathway: N-acetyl-alpha-D-glucosamine 1-phosphate from alpha-D-glucosamine 6-phosphate (route I)
Step 1 of 2: glucosamine-phosphate N-acetyltransferase (EC 2.3.1.4). Genes: Gnpnat1 (LOXLEU_R02721, A0A7K9H634)
  D-glucosamine 6-phosphate + acetyl-CoA = N-acetyl-D-glucosamine 6-phosphate + CoA + H(+) [RHEA:10292]
Step 2 of 2: phosphoacetylglucosamine mutase (EC 5.4.2.3). Genes: Pgm3 (LOXLEU_R03856, A0A7K9G340)
  N-acetyl-alpha-D-glucosamine 1-phosphate = N-acetyl-D-glucosamine 6-phosphate [RHEA:23804]

Sub-pathway: alpha-D-glucosamine 6-phosphate from D-fructose 6-phosphate
Step 1 of 1: glutamine--fructose-6-phosphate transaminase (isomerizing) (EC 2.6.1.16). Genes: Gfpt2 (LOXLEU_R04685, A0A7K9GT19), Gfpt1 (LOXLEU_R02279, A0A7K9H5E6)
  D-fructose 6-phosphate + L-glutamine = D-glucosamine 6-phosphate + L-glutamate [RHEA:13237]
